Pyridoxine 5'-phosphate biosynthesis in Kosakonia cowanii JCM 10956 = DSM 18146

Class: Cofactor biosynthesis. Proteins placed by automatic annotation (unreviewed entries).

Sub-pathway: pyridoxine 5'-phosphate from D-erythrose 4-phosphate
Step 1 of 5: erythrose-4-phosphate dehydrogenase (EC 1.2.1.72). Genes: epd (BWI95_06225, A0A807LBM5)
  D-erythrose 4-phosphate + NAD(+) + H2O = 4-phospho-D-erythronate + NADH + 2 H(+) [RHEA:12056]
Step 2 of 5: 4-phosphoerythronate dehydrogenase (EC 1.1.1.290). Genes: pdxB (BWI95_21195, A0A830ZAF4)
  4-phospho-D-erythronate + NAD(+) = (R)-3-hydroxy-2-oxo-4-phosphooxybutanoate + NADH + H(+) [RHEA:18829]
Step 3 of 5: phosphoserine transaminase (EC 2.6.1.52). Genes: serC (BWI95_13410, A0A807LKY3)
  4-(phosphooxy)-L-threonine + 2-oxoglutarate = (R)-3-hydroxy-2-oxo-4-phosphooxybutanoate + L-glutamate [RHEA:16573]
  O-phospho-L-serine + 2-oxoglutarate = 3-phosphooxypyruvate + L-glutamate [RHEA:14329]
Step 4 of 5: 4-hydroxythreonine-4-phosphate dehydrogenase (EC 1.1.1.262). Genes: pdxA (BWI95_02030, A0A807LEL2)
  4-(phosphooxy)-L-threonine + NAD(+) = 3-amino-2-oxopropyl phosphate + CO2 + NADH [RHEA:32275]
Step 5 of 5: pyridoxine 5'-phosphate synthase (EC 2.6.99.2). Genes: pdxJ (BWI95_00505, A0A807LBL9)
  3-amino-2-oxopropyl phosphate + 1-deoxy-D-xylulose 5-phosphate = pyridoxine 5'-phosphate + phosphate + 2 H2O + H(+) [RHEA:15265]
